Organism: Mus musculus (translated from human by orthology)

Regulation collected from pathway and interaction resources:
1. Map3k14 (Mitogen-activated protein kinase kinase kinase 14) acts on [this gene product] [PhosphoPoint, SPIKE; PMID 14743216, 17145710]
2. Crebbp inhibits [this gene product] [SIGNOR; PMID 28790157]
3. Ddx1 (ATP-dependent RNA helicase DDX1) activates [this gene product] [SIGNOR; PMID 21703541]
4. Sirt7 (NAD-dependent protein deacetylase sirtuin-7) activates [this gene product] [SIGNOR; PMID 28790157]
5. Signalling regulators without a cited paper, each acts on [this gene product]: Atm [SPIKE]
6. Jun (Transcription factor Jun) induces transcription of [this gene product] [TRRUST, DoRothEA confidence D; PMID 22550165]
7. Binding partners, no direction known: Kpna3 [HINT, IntAct; PMID 33961781, 35271311, 25416956]; Larp7 [HINT, IntAct; PMID 25470060, 33961781, 35271311]; Lyar [HINT, SPIKE; PMID 17353931, 33961781]; Rps3a [HINT, SPIKE; PMID 33961781, 35271311, 17353931]; Srpk2 [HINT, IntAct, Lit-BM-17; PMID 23602568, 33961781, 26167880]; Top1 [HINT, SPIKE; PMID 15848144, 35271311, 17145710]

Target: Ddx21
Identifier: Q9JIK5
Protein name: Nucleolar RNA helicase 2